EMBL GEMs Halomonas ilicicola DSM 19980, a genome-scale metabolic model of Halomonas ilicicola DSM 19980: subsystems with one or two reactions
The model file names no subsystems; reactions are grouped by the subsystem or pathway that their identifiers have in BiGG, VMH, KEGG or MetaCyc, so a group may be only a fragment of its pathway.

Benzoate degradation
1. 3-oxoadipyl-CoA thiolase, EC 2.3.1.174
   CoA + 3-Oxoadipyl-CoA => Acetyl-CoA + Succinyl-CoA  (cytosol)
   Genes: WP_072820571.1 or WP_072822978.1

Urea cycle and metabolism of amino groups
1. 4-Aminobutyraldehyde:NAD+ oxidoreductase, EC 1.2.1.3
   4-Aminobutanal + H2O + NADP+ => 4-Aminobutanoate + 2 H+ + NADPH  (cytosol)
   Genes: WP_072824988.1

Aminosugars metabolism
1. Phosphoacetylglucosamine mutase, EC 5.4.2.3
   N-Acetyl-D-glucosamine 6-phosphate <=> N-Acetyl-D-glucosamine 1-phosphate  (cytosol)

Vitamins and Cofactor Biosynthesis
1. Acyl Carrier Protein Synthase, EC 3.6.1.-
   CoA + H2O => 2 H+ + Pantetheine 4'-phosphate + Adenosine 3',5'-bisphosphate  (cytosol)
   Genes: WP_072818985.1
2. Phosphopantothenate-cysteine ligase, EC 6.3.2.5
   D-4'-Phosphopantothenate + CTP + L-Cysteine => N-((R)-4-Phosphopantothenoyl)-L-cysteine + CDP + H+ + Phosphate  (cytosol)
   Genes: WP_072820109.1

Propanoate metabolism
1. Acetyl-CoA synthase (propionate), EC 6.2.1.17
   ATP + CoA + Propionate (n-C3:0) => AMP + Propanoyl-CoA + Diphosphate  (cytosol)
   Genes: WP_072821122.1 or WP_072825063.1
2. (S)-Methylmalonate semialdehyde:NAD+ oxidoreductase (CoA-propanoylating), EC 1.2.1.27
   CoA + NAD+ + (S)-Methylmalonate semialdehyde => CO2 + NADH + Propanoyl-CoA  (cytosol)
   Genes: WP_072819351.1 or WP_072824555.1 or WP_072825103.1

IMP Biosynthesis
1. Phosphoribosylaminoimidazole carboxylase, EC 4.1.1.21
   5-amino-1-(5-phospho-D-ribosyl)imidazole + CO2 <=> 5-amino-1-(5-phospho-D-ribosyl)imidazole-4-carboxylate + H+  (cytosol)
   Genes: WP_072825000.1 and WP_072825032.1

TCA cycle
1. Pyruvate dehydrogenase (dihydrolipoamide dehydrogenase) reversible, EC 1.8.1.4
   NAD+ + Dihydrolipoamide => H+ + NADH + Lipoamide  (cytosol)
   Genes: WP_072821539.1 or WP_072821576.1
2. Oxoglutarate dehydrogenase (lipoamide), EC 1.2.4.2
   2-Oxoglutarate + H+ + Lipoamide <=> CO2 + S Succinyldihydrolipoamide  (cytosol)
   Genes: WP_072821534.1

Redox Metabolism
1. Peroxidase (multiple substrates), EC 1.11.1.7
   Hydrogen peroxide + Methanol => Formaldehyde + 2 H2O  (cytosol)
   Genes: WP_072819859.1
2. Aldehyde dehydrogenase  formaldehyde  NAD, EC 1.2.1.46
   Formaldehyde + H2O + NAD+ => Formate + 2 H+ + NADH  (cytosol)
   Genes: WP_084671771.1 or WP_084671829.1

Purine metabolism
1. Allantoin transport in via proton symport
   Allantoin [extracellular space] + H+ [extracellular space] <=> Allantoin [cytosol] + H+ [cytosol]
   Genes: WP_072822726.1
2. Gnnuc, EC 3.2.2.8
   Guanosine + H2O => Guanine + D-Ribose  (cytosol)
   Genes: WP_072821167.1

Ubiquinone Biosynthesis
1. S-adenosylmethione:2-demthylmenaquinone methyltransferase (menaquinone 8)
   2-Demethylmenaquinone 8 + S-Adenosyl-L-methionine + H+ => S-Adenosyl-L-homocysteine + Menaquinol 8  (cytosol)
   Genes: WP_072824459.1

Glycine, serine and threonine metabolism
1. Betaine-aldehyde dehydrogenase, EC 1.2.1.8
   Betaine aldehyde + H2O + NAD+ => Glycine betaine + 2 H+ + NADH  (cytosol)
   Genes: WP_072819140.1 or WP_072821042.1
2. SER AL, EC 4.3.1.19
   L-Serine => H+ + Pyruvate + Ammonia  (cytosol)
   Genes: WP_072820229.1

Alternate Carbon and Nitrogen source, Amines and Polyamines Metabolism
1. Betaine-aldehyde dehydrogenase, EC 1.2.1.8
   Betaine aldehyde + H2O + NADP+ => Glycine betaine + 2 H+ + NADPH  (cytosol)
   Genes: WP_072819140.1 or WP_072821042.1
2. CHOLINE-SULFATASE-RXN, EC 3.1.6.6
   H2O + Choline sulfate => Choline + H+ + Sulfate  (cytosol)
   Genes: WP_072820241.1

Butanoate metabolism
1. R R  butanediol dehydrogenase, EC 1.1.1.4
   NAD+ + R R 2 3 Butanediol <=> H+ + NADH + R Acetoin  (cytosol)
   Genes: WP_072819275.1
2. HCO3 equilibration reaction, EC 4.2.1.1
   CO2 + H2O <=> H+ + Bicarbonate  (cytosol)
   Genes: WP_072821220.1 (can also be spontaneous)

Cellulose Metabolism
1. Cellobiose phosphorylase, EC 2.4.1.20
   Phosphate + Cellobiose <=> D-Glucose 1-phosphate + D-Glucose  (cytosol)

Other Amino Acid Metabolism
1. Choline dehydrogenase, EC 1.1.1.1
   Choline + NAD+ => Betaine aldehyde + H+ + NADH  (cytosol)
   Genes: WP_072819814.1 or WP_072821040.1
2. G glutamyltransferase, EC 2.3.2.2
   L-Alanine + Reduced glutathione => Cys-Gly + 5 L Glutamyl L alanine  (cytosol)
   Genes: WP_072820986.1

Other function
1. Choline dehydrogenase  FAD dependent, EC 1.1.99.1
   Choline + FAD => Betaine aldehyde + FADH2  (cytosol)
   Genes: WP_072819245.1

Transport, ABC system
1. Choline sulfate ABC transporter
   ATP [cytosol] + H2O [cytosol] + Choline sulfate [periplasm] => ADP [cytosol] + H+ [cytosol] + Phosphate [cytosol] + Choline sulfate [cytosol]
   Genes: (WP_072824976.1 and WP_072825393.1) or (WP_072820930.1 and WP_072820932.1 and WP_072820934.1) or (WP_072820930.1 and WP_072820934.1 and WP_072820936.1)

cyanophycin metabolism
1. Cyanophycinase
   2 H2O + Cyanophycin (multi-Larginyl-poli [L--aspartic acid]) polimer (n+2) => L-Arginine + L-Aspartate + Cyanophycin (multi-Larginyl-poli [L--aspartic acid]) polimer (n)  (cytosol)
   Genes: WP_072824833.1
2. Cyanophycin sinthetase
   L-Arginine + L-Aspartate + 2 ATP + Cyanophycin (multi-Larginyl-poli [L--aspartic acid]) polimer (n) => 2 ADP + 2 H+ + 2 Phosphate + Cyanophycin (multi-Larginyl-poli [L--aspartic acid]) polimer (n+2)  (cytosol)
   Genes: WP_072824835.1

Pyrimidine metabolism
1. DCTP deaminase, EC 3.5.4.13
   CTP + H+ + H2O => Ammonium + UTP  (cytosol)
   Genes: WP_072822134.1

Pyrimidine catabolism
1. Dihydropyrimidinase (5,6-dihydrouracil), EC 3.5.2.2
   5,6-dihydrouracil + H2O => H+ + N-Carbamoyl-beta-alanine  (cytosol)
2. B-ureidopropionase, EC 3.5.1.6
   2 H+ + H2O + N-Carbamoyl-beta-alanine => Beta-Alanine + CO2 + Ammonium  (cytosol)
   Genes: WP_072823202.1

Riboflavin metabolism
1. GTP cyclohydrolase II
   GTP + 3 H2O => Formate + 2 H+ + Diphosphate + 2 5 Diamino 6 hydroxy 4 5 phosphoribosylamino pyrimidine  (cytosol)
   Genes: WP_072818881.1 or WP_072821416.1 or WP_072822774.1
2. Diaminohydroxyphosphoribosylaminopyrimidine deaminase
   H+ + H2O + 2 5 Diamino 6 hydroxy 4 5 phosphoribosylamino pyrimidine => 5-Amino-6-(5'-phosphoribosylamino)uracil + Ammonium  (cytosol)
   Genes: WP_072818883.1 or WP_072821865.1

Wood Ljungadhl Pathway
1. Formate Dehydrogenase(Ferredoxin dependent)
   CO2 + H+ + Ferredoxin (reduced form 4:2) => Formate + Ferredoxin (oxidized form 4:2)  (cytosol)
   Genes: WP_072818721.1 or WP_072819553.1

Membrane Metabolism
1. GGLUCT2
   5 L Glutamyl L alanine => L-Alanine + 5-Oxoproline  (cytosol)

Glutathione metabolism
1. Glutathione peridoxase, EC 1.11.1.9
   2 Reduced glutathione + Hydrogen peroxide => Oxidized glutathione + 2 H2O  (cytosol)
   Genes: WP_072819101.1
2. 5-Oxoproline amidohydrolase (ATP-hydrolysing) (ir), EC 3.5.2.9
   ATP + 2 H2O + 5-Oxoproline => ADP + L-Glutamate + H+ + Phosphate  (cytosol)

Terpenoid backbone biosynthesis
1. Hydroxymethylglutaryl-CoA lyase, EC 4.1.3.4
   Hydroxymethylglutaryl CoA => Acetoacetate + Acetyl-CoA  (cytosol)
   Genes: WP_072824547.1

Channel-type facilitator
1. Potassium transport out via proton antiport
   Potassium [cytosol] + H+ [extracellular space] => H+ [cytosol] + Potassium [extracellular space]
   Genes: WP_072819691.1 or WP_072819694.1 or WP_072819695.1 or WP_072819696.1 or WP_072819698.1 or WP_072819705.1

Fructose and mannose metabolism
1. Mannose 1 phosphate guanylyltransferase, EC 2.7.7.13
   GTP + H+ + D-Mannose 1-phosphate => GDP-D-mannose + Diphosphate  (cytosol)
   Genes: WP_072825459.1

Nucleotide Metabolism
1. 5-Methylcytosine aminohydrolase, EC 3.5.4.1
   H+ + H2O + 5-Methylcytosine <=> Ammonium + Thymine  (cytosol)
   Genes: WP_072819849.1

Polyprenyl Metabolism
1. 2C-methyl-D-erythritol 2,4 cyclodiphosphate dehydratase
   2-C-methyl-D-erythritol 2,4-cyclodiphosphate + H+ => 1-hydroxy-2-methyl-2-(E)-butenyl 4-diphosphate + H2O  (cytosol)
   Genes: WP_072819166.1

1 2 Propanediol Catabolism
1. Methylmalonate-semialdehyde dehydrogenase (propanol), EC 1.2.1.87
   CoA + NAD+ + Propanal <=> H+ + NADH + Propanoyl-CoA  (cytosol)
   Genes: WP_072824555.1

Inositol Metabolism
1. Methylmalonate-semialdehyde dehydrogenase (malonic semialdehyde), EC 1.2.1.27
   CoA + Malonate semialdehyde + NAD+ => Acetyl-CoA + CO2 + NADH  (cytosol)
   Genes: WP_072824555.1

Nicotinate and nicotinamide metabolism
1. NAPRTase, EC 2.4.2.11
   H+ + Nicotinate + 5-Phospho-alpha-D-ribose 1-diphosphate => Nicotinate D-ribonucleotide + Diphosphate  (cytosol)
   Genes: WP_084671785.1

Other
1. Ammomnium proton dissociation
   H+ + Ammonia <=> Ammonium  (cytosol)
   Genes: none (spontaneous)

Biomass and maintenance functions
1. Nucleoside-triphosphatase (ATP), EC 3.6.4.9
   ATP + H2O => ADP + H+ + Phosphate  (cytosol)
   Genes: WP_072818506.1 or WP_072822933.1 or WP_072822955.1
2. ATP maintenance requirement, EC 3.6.1.15, 3.6.1.3, 3.6.1.5
   ATP + H2O => ADP + H+ + Phosphate  (cytosol)
   Genes: none (spontaneous)

Nitrite metabolism
1. NTRARz
   Nitrate + Reduced thioredoxin => H2O + Nitrite + Oxidized thioredoxin  (cytosol)
   Genes: WP_072820089.1

Gluconeogenesis
1. Pyruvate dehydrogenase (lipoamide), EC 1.2.4.1
   H+ + Pyruvate + Lipoamide => CO2 + S-Acetyldihydrolipoamide  (cytosol)
   Genes: WP_072819786.1
2. Pyruvate dehydrogenase (dihydrolipoamide) reversible, EC 2.3.1.12
   CoA + S-Acetyldihydrolipoamide <=> Acetyl-CoA + Dihydrolipoamide  (cytosol)
   Genes: WP_072819784.1

Phenylalanine metabolism
1. L-Phenylalanine carboxy-lyase, EC 4.1.1.53
   H+ + L-Phenylalanine => CO2 + Phenethylamine  (cytosol)
   Genes: WP_072822525.1
2. Phenethylamine oxidase, EC 1.4.3.6
   H2O + O2 + Phenethylamine => Hydrogen peroxide + Ammonium + Phenylacetaldehyde  (cytosol)

Respiration
1. Polyphosphate kinase
   ATP + Diphosphate => ADP + Inorganic triphosphate  (cytosol)
   Genes: WP_084671127.1

Vitamin B6 metabolism
1. Pyridoxine oxidase, EC 1.4.3.5
   O2 + Pyridoxine => Hydrogen peroxide + Pyridoxal  (cytosol)
   Genes: WP_072818498.1 or WP_072821281.1

Pyridoxine Metabolism
1. Pyridoxal oxidase, EC 1.4.3.5
   2 Hydrogen peroxide + Pyridoxamine => 2 H2O + Ammonium + 0.5 O2 + Pyridoxal  (cytosol)
   Genes: WP_072821281.1

Alternate Carbon source
1. Raffinose hydrolase, EC 3.2.1.26
   H2O + Raffinose => D-Fructose + Melibiose  (periplasm)

Alanine, aspartate and glutamate metabolism
1. Serine-pyruvate aminotransferase, EC 2.6.1.51
   Pyruvate + L-Serine <=> L-Alanine + Hydroxypyruvate  (cytosol)
   Genes: WP_072819022.1 or WP_072825596.1

Oxidoreduction of electron transfer metabolites
1. Succinyl-coA reductase (NADPH), EC 1.2.1.76
   H+ + NADPH + Succinyl-CoA <=> CoA + NADP+ + Succinic semialdehyde  (cytosol)
   Genes: WP_072820771.1

SUCC transport
1. Succinate transport via ABC system
   ATP [cytosol] + H2O [cytosol] + Succinate [extracellular space] => ADP [cytosol] + H+ [cytosol] + Phosphate [cytosol] + Succinate [cytosol]
   Genes: WP_084671773.1

Phosphate and sulfur
1. Sulfite reductase  NADPH2, EC 1.8.1.2
   4 H+ + 3 NADPH + Sulfite => 3 H2O + Hydrogen sulfide + 3 NADP+  (cytosol)
   Genes: WP_072821098.1

Cofactor and Prosthetic Group Metabolism
1. Hydrogen peroxide reductase (thioredoxin), EC 1.11.1.16
   Hydrogen peroxide + Reduced thioredoxin => 2 H2O + Oxidized thioredoxin  (cytosol)
   Genes: (WP_072819796.1 and WP_072821839.1) or (WP_072819796.1 and WP_072825184.1)

Thiamine metabolism
1. Thiaminase, EC 3.5.99.2
   H2O + Thiamin => 4-Amino-5-hydroxymethyl-2-methylpyrimidine + 4-Methyl-5-(2-hydroxyethyl)-thiazole + H+  (cytosol)
   Genes: WP_072819018.1

Tryptophan metabolism
1. Tryptophan transaminase, EC 2.6.1.27
   2-Oxoglutarate + L-Tryptophan <=> L-Glutamate + Indolepyruvate  (cytosol)
   Genes: WP_072819450.1

Nucleotides and nucleic acids
1. Uricase, EC 1.7.3.3
   2 H2O + O2 + Urate => Allantoin + CO2 + Hydrogen peroxide  (cytosol)
   Genes: WP_072822720.1 or WP_072822722.1

Xylan Metabolism
1. Xylanase (endo-acting) (extracellular)
   H2O + Xylan (12 backbone units, 3 glcur side chain) => Xylan (4 backbone units, 1 glcur side chain) + Xylan (8 backbone units, 2 glcur side chain)  (extracellular space)
   Genes: WP_072824029.1
2. Xylanase (endo-acting) (extracellular)
   H2O + Xylan (8 backbone units, 2 glcur side chain) => 2 Xylan (4 backbone units, 1 glcur side chain)  (extracellular space)
   Genes: WP_072824029.1